Organism: Micromonospora pattaloongensis. Proteins placed by automatic annotation (unreviewed entries).

Sub-pathway: cob(II)yrinate a,c-diamide from precorrin-2 (aerobic route)
Step 9 of 10: hydrogenobyrinic acid a,c-diamide synthase (glutamine-hydrolyzing) (EC 6.3.5.9). Genes: cobB (SAMN05444365_104151, A0A1H3NTG8)
  hydrogenobyrinate + 2 L-glutamine + 2 ATP + 2 H2O = hydrogenobyrinate a,c-diamide + 2 L-glutamate + 2 ADP + 2 phosphate + 2 H(+) [RHEA:12544]

Sub-pathway: cob(II)yrinate a,c-diamide from sirohydrochlorin (anaerobic route)
Step 6 of 10: cobalt-precorrin-5B (C(1))-methyltransferase (EC 2.1.1.195). Genes: cbiD (SAMN05444365_104154, A0A1H3NTX9)
  Co-precorrin-5B + S-adenosyl-L-methionine = Co-precorrin-6A + S-adenosyl-L-homocysteine [RHEA:26285]

Sub-pathway: adenosylcobalamin from cob(II)yrinate a,c-diamide
Step 2 of 7: corrinoid adenosyltransferase (EC 2.5.1.17). Genes: SAMN05444365_10349 (A0A1H3LRU0)
  2 cob(II)yrinate a,c diamide + reduced [electron-transfer flavoprotein] + 2 ATP = 2 adenosylcob(III)yrinate a,c-diamide + 2 triphosphate + oxidized [electron-transfer flavoprotein] + 3 H(+) [RHEA:11528]
  2 cob(II)alamin + reduced [electron-transfer flavoprotein] + 2 ATP = 2 adenosylcob(III)alamin + 2 triphosphate + oxidized [electron-transfer flavoprotein] + 3 H(+) [RHEA:28671]
Step 5 of 7: adenosylcobinamide-phosphate guanylyltransferase (EC 2.7.7.62); adenosylcobinamide kinase (EC 2.7.1.156). Genes: SAMN05444365_10577 (A0A1H3PX43)
  adenosylcob(III)inamide phosphate + GTP + H(+) = adenosylcob(III)inamide-GDP + diphosphate [RHEA:22712]
  adenosylcob(III)inamide + GTP = adenosylcob(III)inamide phosphate + GDP + H(+) [RHEA:15765]
  adenosylcob(III)inamide + ATP = adenosylcob(III)inamide phosphate + ADP + H(+) [RHEA:15769]
Step 7 of 7: adenosylcobinamide-GDP ribazoletransferase (EC 2.7.8.26). Genes: cobS (SAMN05444365_10576, A0A1H3PWV9)
  alpha-ribazole + adenosylcob(III)inamide-GDP = adenosylcob(III)alamin + GMP + H(+) [RHEA:16049]
  alpha-ribazole 5'-phosphate + adenosylcob(III)inamide-GDP = adenosylcob(III)alamin 5'-phosphate + GMP + H(+) [RHEA:23560]

Not placed at a step:
Other members. Genes: SAMN05444365_104152 (A0A1H3NTA7), SAMN05444365_104153 (A0A1H3NTD7), SAMN05444365_104156 (A0A1H3NTJ8), SAMN05444365_104155 (A0A1H3NU48), SAMN05444365_104159 (A0A1H3NV45), cobD (SAMN05444365_11418, A0A1H3SU53), cobQ (SAMN05444365_11419, A0A1H3SUN3)

Pathway: adenosylcobalamin biosynthesis (cofactor biosynthesis) in Micromonospora pattaloongensis.
